Organism: Botryotinia convoluta. Proteins placed by automatic annotation (unreviewed entries).

Member: sulfate adenylyltransferase (EC 2.7.7.4); adenylyl-sulfate kinase (EC 2.7.1.25). Genes: MET3 (BCON_0123g00280, A0A4Z1I939)
  sulfate + ATP + H(+) = adenosine 5'-phosphosulfate + diphosphate [RHEA:18133]
  adenosine 5'-phosphosulfate + ATP = 3'-phosphoadenylyl sulfate + ADP + H(+) [RHEA:24152]

Pathway: sulfate assimilation (sulfur metabolism) in Botryotinia convoluta.
